One subsystem of AGORA2 Thermoanaerobacter pseudethanolicus ATCC 33223, a genome-scale metabolic model of Thermoanaerobacter pseudethanolicus ATCC 33223, version 2.01: 51 reactions and 17 genes.

1. CDP-glycerol polyglycerophosphate glycerophosphotransferase
   N-Acetyl-beta-D-mannosaminyl-1,4-N-acetyl-D- glucosaminyldiphosphoundecaprenol + 45 CDPglycerol <=> 45 CMP + 45 proton + Prenol-45n teichoic acid  (cytosol)
   MetaNetX MNXR28650

2. D-alanine-polyphosphoribitol ligase
   45 D-alanine + 45 ATP + Prenol-45n teichoic acid => 45 AMP + 45 Water + 45 Diphosphate + Prenol-45n teichoic acid-alanine substituted  (cytosol)
   MetaNetX MNXR28649

3. Teichoic acid D-alanine substituted export
   Peptidoglycan polymer (n-1 subunits) + Prenol-45n teichoic acid-alanine substituted <=> glycerol teichoic acid (n=45), linked, D-ala substituted + Undecaprenyl phosphate  (cytosol)
   MetaNetX MNXR28654

4. UDP-N-acetylglucosamine:undecaprenylphosphate N-acetylglucosamine -1-phosphate transferase, EC 2.7.8.33
   UDP-N-acetyl-alpha-D-glucosamine(2-) + Undecaprenyl phosphate => UMP + Undecaprenyl diphospho N-acetyl-glucosamine  (cytosol)
   Genes: TETH39_RS05680
   MetaNetX MNXR81467

5. Minor teichoic acid synthesis (n=30)
   Water + 30 UDP-N-acetyl-D-galactosamine(2-) + 30 UDPglucose <=> minor teichoic acid (acetylgalactosamine glucose phosphate, n=30) + 30 UDP + 30 UMP  (cytosol)
   MetaNetX MNXR84311

6. phospho-N-acetylmuramoyl-pentapeptide-transferase (gamma-glutamate), EC 2.7.8.13
   UDP-N-acetylmuramoyl-L-alanyl-gamma-D-glutamyl-L-lysyl-D-alanyl-D-alanine + Undecaprenyl phosphate => Undecaprenyl-diphospho-N-acetylmuramoyl-L-alanyl-gamma-D-glutamyl-L-lysyl-D-alanyl-D-alanine + UMP  (cytosol)
   Genes: TETH39_RS04175
   MetaNetX MNXR55822

7. UDP-N-acetylglucosamine-N-acetylmuramyl-(pentapeptide)pyrophosphoryl-undecaprenol N-acetylglucosamine transferase, EC 2.4.1.227
   Undecaprenyl-diphospho-N-acetylmuramoyl-L-alanyl-gamma-D-glutamyl-L-lysyl-D-alanyl-D-alanine + UDP-N-acetyl-alpha-D-glucosamine(2-) => proton + Undecaprenyl-diphospho-N-acetylmuramoyl-(N-acetylglucosamine)-L-alanyl-gamma-D-glutamyl-L-lysyl-D-alanyl-D-alanine + UDP  (cytosol)
   Genes: TETH39_RS04190
   MetaNetX MNXR55984

8. glutamine synthetase (uaaGgla), EC 6.3.1.2
   ATP + Ammonium + Undecaprenyl-diphospho-N-acetylmuramoyl-(N-acetylglucosamine)-L-alanyl-gamma-D-glutamyl-L-lysyl-D-alanyl-D-alanine => ADP + proton + hydrogenphosphate + Undecaprenyl-diphospho-N-acetylmuramoyl-(N-acetylglucosamine)-L-alanyl-D-isoglutaminyl-L-lysyl-D-alanyl-D-alanine  (cytosol)
   Genes: TETH39_RS07615
   MetaNetX MNXR83020

9. phospho-N-acetylmuramoyl-pentapeptide-transferase (meso-2,6-diaminopimelate), EC 2.7.8.13
   Undecaprenyl phosphate + UDP-N-acetylmuramoyl-L-alanyl-D-glutamyl-meso-2,6-diaminopimeloyl-D-alanyl-D-alanine => Undecaprenyl-diphospho-N-acetylmuramoyl-L-alanyl-D-glutamyl-meso-2,6-diaminopimeloyl-D-alanyl-D-alanine + UMP  (cytosol)
   Genes: TETH39_RS04175
   MetaNetX MNXR4101

10. UDP-N-acetylglucosamine-N-acetylmuramyl-(pentapeptide)pyrophosphoryl-undecaprenol N-acetylglucosamine transferase, EC 2.4.1.227
   UDP-N-acetyl-alpha-D-glucosamine(2-) + Undecaprenyl-diphospho-N-acetylmuramoyl-L-alanyl-D-glutamyl-meso-2,6-diaminopimeloyl-D-alanyl-D-alanine => proton + Undecaprenyl-diphospho-N-acetylmuramoyl-(N-acetylglucosamine)-L-ala-D-glu-meso-2,6-diaminopimeloyl-D-ala-D-ala + UDP  (cytosol)
   Genes: TETH39_RS04190
   MetaNetX MNXR55985

11. glutamine synthetase (uaagmda), EC 6.3.1.2
   ATP + Ammonium + Undecaprenyl-diphospho-N-acetylmuramoyl-(N-acetylglucosamine)-L-ala-D-glu-meso-2,6-diaminopimeloyl-D-ala-D-ala => ADP + proton + hydrogenphosphate + Undecaprenyl-diphospho-N-acetylmuramoyl-(N-acetylglucosamine)-L-alanyl-D-glutaminyl-meso-2,6-diaminopimeloyl-D-alanyl-D-alanine  (cytosol)
   Genes: TETH39_RS07615
   MetaNetX MNXR83021

12. Peptidoglycan subunit synthesis
   Peptidoglycan polymer (n-1 subunits) + proton + Undecaprenyl-diphospho-N-acetylmuramoyl-(N-acetylglucosamine)-L-ala-D-glu-meso-2,6-diaminopimeloyl-D-ala-D-ala => Peptidoglycan polymer (n subunits) + Carbon dioxide + Undecaprenyl diphosphate  (cytosol)
   Genes: TETH39_RS10070
   MetaNetX MNXR67415

13. undecaprenyl-diphosphatase, EC 3.6.1.27
   Water + Undecaprenyl diphosphate => proton + hydrogenphosphate + Undecaprenyl phosphate  (cytosol)
   Genes: TETH39_RS04955
   MetaNetX MNXR55989

14. Teichoic acid glucose substituted export
   Peptidoglycan polymer (n-1 subunits) + Prenol-45n teichoic acid-glucose substituted <=> glycerol teichoic acid (n=45), linked, glucose substituted + Undecaprenyl phosphate  (cytosol)
   MetaNetX MNXR28653

15. Teichoic acid unsubstituted export
   Peptidoglycan polymer (n-1 subunits) + Prenol-45n teichoic acid <=> glycerol teichoic acid (n=45), linked, unsubstituted + Undecaprenyl phosphate  (cytosol)
   MetaNetX MNXR28652

16. Polyglycerol-phosphate alpha-glucosyltransferase
   Prenol-45n teichoic acid + 45 UDPglucose <=> 45 proton + Prenol-45n teichoic acid-glucose substituted + 45 UDP  (cytosol)
   MetaNetX MNXR80491

17. glucosamine-1-phosphate N-acetyltransferase, EC 2.3.1.157
   Acetyl-CoA + D-Glucosamine 1-phosphate => N-Acetyl-D-glucosamine 1-phosphate + Coenzyme A + proton  (cytosol)
   Genes: TETH39_RS00820 and TETH39_RS00820
   MetaNetX MNXR2417

18. glutamine synthetase (uaaAgld), EC 6.3.1.2
   ATP + Ammonium + Undecaprenyl-diphospho-N-acetylmuramoyl-(N-acetylglucosamine)-L-alanyl-D-glutamyl-L-lysyl-D-alanyl-D-alanine => ADP + proton + hydrogenphosphate + Undecaprenyl-diphospho-N-acetylmuramoyl-(N-acetylglucosamine)-L-alanyl-D-glutaminyl-L-lysyl-D-alanyl-D-alanine  (cytosol)
   Genes: TETH39_RS07615
   MetaNetX MNXR83019

19. Hexadecanoyl(palmitoyl)-glycerol-3-phosphate O-acyltransferase
   Glycerol 3-phosphate + fa6coa,Iso-C16:0 CoA Isohexadecanoyl-CoA <=> 1-hexadecanoyl-sn-glycerol 3-phosphate + Coenzyme A  (cytosol)
   Genes: TETH39_RS06565 and TETH39_RS04325
   MetaNetX MNXR80496

20. isoheptadecanoyl-UDP-glucosyltransferase (monoglucosyl)
   1,2-Diisoheptadecanoyl-sn-glycerol + UDPglucose <=> proton + Monoglucosyl-1,2 diisoheptadecanoylglycerol + UDP  (cytosol)
   MetaNetX MNXR80528

21. isoheptadecanoyl-UDP-glucosyltransferase (diglucosyl)
   Monoglucosyl-1,2 diisoheptadecanoylglycerol + UDPglucose <=> Diglucosyl-1,2 diisoheptadecanoylglycerol + proton + UDP  (cytosol)
   MetaNetX MNXR80519

22. isoheptadecanoyl-lipoteichoic acid synthesis (n=24), linked, unsubstituted, EC 2.7.8.12
   24 CDPglycerol + Diglucosyl-1,2 diisoheptadecanoylglycerol <=> 24 CMP + 24 proton + Isoheptadecanoyllipoteichoic acid (n=24), linked, unsubstituted  (cytosol)
   MetaNetX MNXR28749

23. Isoheptadecanoyl-lipoteichoic acid synthesis n=24 linked glucose substituted
   Isoheptadecanoyllipoteichoic acid (n=24), linked, unsubstituted + 24 UDPglucose <=> 24 proton + Isoheptadecanoyllipoteichoic acid (n=24), linked, glucose substituted + 24 UDP  (cytosol)
   MetaNetX MNXR80537

24. Isoheptadecanoyl-lipoteichoic acid synthesis n=24 unlinked D-alanine substituted
   24 D-alanine + 24 ATP + Isoheptadecanoyllipoteichoic acid (n=24), linked, unsubstituted => 24 AMP + 24 Water + Isoheptadecanoyllipoteichoic acid (n=24), linked, D-alanine substituted + 24 Diphosphate  (cytosol)
   MetaNetX MNXR28776

25. isoheptadecanoyl-lipoteichoic acid synthesis (n=24), linked, N-acetylglucosamine substituted, EC 2.7.8.-
   Isoheptadecanoyllipoteichoic acid (n=24), linked, unsubstituted + 24 UDP-N-acetyl-alpha-D-glucosamine(2-) <=> 24 proton + Isoheptadecanoyllipoteichoic acid (n=24), linked, N-acetyl-D-glucosamine + 24 UDP  (cytosol)
   Genes: TETH39_RS05680
   MetaNetX MNXR67457

26. phosphoglucosamine mutase, EC 5.4.2.10
   D-Glucosamine 1-phosphate <=> D-Glucosamine 6-phosphate  (cytosol)
   Genes: TETH39_RS02440
   MetaNetX MNXR4183

27. Stearoyl-glycerol-3-phosphate O-acyltransferase
   Glycerol 3-phosphate + Stearoyl-CoA (n-C18:0CoA) => 1-octadecanoyl-sn-glycerol 3-phosphate + Coenzyme A  (cytosol)
   Genes: TETH39_RS04325 and TETH39_RS06565
   MetaNetX MNXR92341

28. Stearoyl-UDP-glucosyltransferase monoglucosyl
   1,2-Diacyl-sn-glycerol (dioctadecanoyl, n-C18:0) + UDPglucose => proton + Monoglucosyl-1,2 distearoylglycerol + UDP  (cytosol)
   MetaNetX MNXR94335

29. Stearoyl-UDP-glucosyltransferase diglucosyl
   Monoglucosyl-1,2 distearoylglycerol + UDPglucose => Diglucosyl-1,2 distearoylglycerol + proton + UDP  (cytosol)
   MetaNetX MNXR80518

30. stearoyl-lipoteichoic acid synthesis (n=24), linked, unsubstituted, EC 2.7.8.12
   24 CDPglycerol + Diglucosyl-1,2 distearoylglycerol <=> 24 CMP + 24 proton + Stearoyllipoteichoic acid (n=24), linked, unsubstituted  (cytosol)
   MetaNetX MNXR28748

31. Stearoyl-lipoteichoic acsd synthesis n=24 linked glucose substituted
   Stearoyllipoteichoic acid (n=24), linked, unsubstituted + 24 UDPglucose <=> 24 proton + Stearoyllipoteichoic acid (n=24), linked, glucose substituted + 24 UDP  (cytosol)
   MetaNetX MNXR80536

32. Stearoyl-lipoteichoic acid synthesis n=24 unlinked D-alanine substituted
   24 D-alanine + 24 ATP + Stearoyllipoteichoic acid (n=24), linked, unsubstituted => 24 AMP + 24 Water + 24 Diphosphate + Stearoyllipoteichoic acid (n=24), linked, D-alanine substituted  (cytosol)
   MetaNetX MNXR28775

33. stearoyl-lipoteichoic acid synthesis (n=24), linked, N-acetylglucosamine substituted, EC 2.7.8.-
   Stearoyllipoteichoic acid (n=24), linked, unsubstituted + 24 UDP-N-acetyl-alpha-D-glucosamine(2-) <=> 24 proton + Stearoyllipoteichoic acid (n=24), linked, N-acetyl-D-glucosamine + 24 UDP  (cytosol)
   Genes: TETH39_RS05680
   MetaNetX MNXR67456

34. Tetradecanoyl-CoA(myristoyl)-glycerol-3-phosphate O-acyltransferase
   Glycerol 3-phosphate + Tetradecanoyl-CoA (n-C14:0CoA) <=> 1-tetradecanoyl-sn-glycerol 3-phosphate + Coenzyme A  (cytosol)
   Genes: TETH39_RS04325 and TETH39_RS06565
   MetaNetX MNXR28660

35. DTDP-4-Dehydrorhamnose 3, 5-Epimerase, EC 5.1.3.13
   dTDP-4-dehydro-6-deoxy-alpha-D-glucose(2-) => dTDP-4-dehydro-6-deoxy-L-mannose(2-)  (cytosol)
   Genes: TETH39_RS08260
   MetaNetX MNXR74752

36. anteisoheptadecanoyl-lipoteichoic acid synthesis (n=24), linked, unsubstituted, EC 2.7.8.12
   24 CDPglycerol + Diglucosyl-1,2 dianteisoheptadecanoylglycerol <=> Anteisoheptadecanoyllipoteichoic acid (n=24), linked, unsubstituted + 24 CMP + 24 proton  (cytosol)
   MetaNetX MNXR28750

37. Anteisoheptadecanoyl-lipoteichoic acid synthesis n=24 linked glucose substituted
   Anteisoheptadecanoyllipoteichoic acid (n=24), linked, unsubstituted + 24 UDPglucose <=> Anteisoheptadecanoyllipoteichoic acid (n=24), linked, glucose substituted + 24 proton + 24 UDP  (cytosol)
   MetaNetX MNXR80538

38. Anteisoheptadecanoyl-lipoteichoic acid synthesis n=24 unlinked D-alanine substituted
   Anteisoheptadecanoyllipoteichoic acid (n=24), linked, unsubstituted + 24 D-alanine + 24 ATP => Anteisoheptadecanoyllipoteichoic acid (n=24), linked, D-alanine substituted + 24 AMP + 24 Water + 24 Diphosphate  (cytosol)
   MetaNetX MNXR28777

39. anteisoheptadecanoyl-lipoteichoic acid synthesis (n=24), linked, N-acetylglucosamine substituted, EC 2.7.8.-
   Anteisoheptadecanoyllipoteichoic acid (n=24), linked, unsubstituted + 24 UDP-N-acetyl-alpha-D-glucosamine(2-) <=> Anteisoheptadecanoyllipoteichoic acid (n=24), linked, N-acetyl-D-glucosamine + 24 proton + 24 UDP  (cytosol)
   Genes: TETH39_RS05680
   MetaNetX MNXR67458

40. myristoyl-lipoteichoic acid synthesis (n=24), linked, N-acetylglucosamine substituted, EC 2.7.8.-
   Myristoyllipoteichoic acid (n=24), linked, unsubstituted + 24 UDP-N-acetyl-alpha-D-glucosamine(2-) <=> 24 proton + Myristoyllipoteichoic acid (n=24), linked, N-acetyl-D-glucosamine + 24 UDP  (cytosol)
   Genes: TETH39_RS05680
   MetaNetX MNXR67455

41. palmitoyl-lipoteichoic acid synthesis (n=24), linked, N-acetylglucosamine substituted, EC 2.7.8.-
   Palmitoyllipoteichoic acid (n=24), linked, unsubstituted + 24 UDP-N-acetyl-alpha-D-glucosamine(2-) <=> 24 proton + Palmitoyllipoteichoic acid (n=24), linked, N-acetyl-D-glucosamine + 24 UDP  (cytosol)
   Genes: TETH39_RS05680
   MetaNetX MNXR67454

42. anteisopentadecanoyl-lipoteichoic acid synthesis (n=24), linked, N-acetylglucosamine substituted, EC 2.7.8.-
   Anteisopentadecanoyllipoteichoic acid (n=24), linked, unsubstituted + 24 UDP-N-acetyl-alpha-D-glucosamine(2-) <=> Anteisopentadecanoyllipoteichoic acid (n=24), linked, N-acetyl-D-glucosamine + 24 proton + 24 UDP  (cytosol)
   Genes: TETH39_RS05680
   MetaNetX MNXR67461

43. isotetradecanoyl-lipoteichoic acid synthesis (n=24), linked, N-acetylglucosamine substituted, EC 2.7.8.-
   Isotetradecanoyllipoteichoic acid (n=24), linked, unsubstituted + 24 UDP-N-acetyl-alpha-D-glucosamine(2-) <=> 24 proton + Isotetradecanoyllipoteichoic acid (n=24), linked, N-acetyl-D-glucosamine + 24 UDP  (cytosol)
   Genes: TETH39_RS05680
   MetaNetX MNXR67459

44. isopentadecanoyl-lipoteichoic acid synthesis (n=24), linked, N-acetylglucosamine substituted, EC 2.7.8.-
   Isopentadecanoyllipoteichoic acid (n=24), linked, unsubstituted + 24 UDP-N-acetyl-alpha-D-glucosamine(2-) <=> 24 proton + Isopentadecanoyllipoteichoic acid (n=24), linked, N-acetyl-D-glucosamine + 24 UDP  (cytosol)
   Genes: TETH39_RS05680
   MetaNetX MNXR67460

45. isohexadecanoyl-lipoteichoic acid synthesis (n=24), linked, N-acetylglucosamine substituted, EC 2.7.8.-
   Isohexadecanoyllipoteichoic acid (n=24), linked, unsubstituted + 24 UDP-N-acetyl-alpha-D-glucosamine(2-) <=> 24 proton + Isohexadecanoyllipoteichoic acid (n=24), linked, N-acetyl-D-glucosamine + 24 UDP  (cytosol)
   Genes: TETH39_RS05680
   MetaNetX MNXR67462

46. UDP-N-acetylenolpyruvoylglucosamine reductase, EC 1.1.1.158
   proton + Nicotinamide adenine dinucleotide phosphate - reduced + UDP-N-acetyl-3-O-(1-carboxyvinyl)-D-glucosamine => Nicotinamide adenine dinucleotide phosphate + UDP-N-acetylmuramate  (cytosol)
   Genes: TETH39_RS03395
   MetaNetX MNXR55988

47. UDP-N-acetylmuramoyl-L-alanine synthetase, EC 6.3.2.8
   L-alanine + ATP + UDP-N-acetylmuramate => ADP + proton + hydrogenphosphate + UDP-N-acetylmuramoyl-L-alanine  (cytosol)
   Genes: TETH39_RS07670 or TETH39_RS00805
   MetaNetX MNXR55986

48. UDP-N-acetylmuramoyl-L-alanyl-D-glutamate synthetase, EC 6.3.2.9
   ATP + D-Glutamate + UDP-N-acetylmuramoyl-L-alanine => ADP + proton + hydrogenphosphate + UDP-N-acetylmuramoyl-L-alanyl-D-glutamate  (cytosol)
   Genes: TETH39_RS04180
   MetaNetX MNXR5205

49. UDP-N-acetylmuramoyl-L-alanyl-D-glutamyl-meso-2,6-diaminopimelate synthetase, EC 6.3.2.13
   meso-2,6-Diaminoheptanedioate + ATP + UDP-N-acetylmuramoyl-L-alanyl-D-glutamate => ADP + proton + hydrogenphosphate + UDP-N-acetylmuramoyl-L-alanyl-D-gamma-glutamyl-meso-2,6-diaminopimelate  (cytosol)
   Genes: TETH39_RS04165
   MetaNetX MNXR5186

50. UDP-N-acetylmuramoyl-L-alanyl-D-glutamyl-meso-2,6-diaminopimeloyl-D-alanyl-D-alanine synthetase, EC 6.3.2.15
   D-Alanyl-D-alanine + ATP + UDP-N-acetylmuramoyl-L-alanyl-D-gamma-glutamyl-meso-2,6-diaminopimelate => ADP + proton + hydrogenphosphate + UDP-N-acetylmuramoyl-L-alanyl-D-glutamyl-meso-2,6-diaminopimeloyl-D-alanyl-D-alanine  (cytosol)
   MetaNetX MNXR5251

51. Undecaprenyl diphosphate synthase, EC 2.5.1.31
   Farnesyl diphosphate + 8 Isopentenyl diphosphate => 8 Diphosphate + Undecaprenyl diphosphate  (cytosol)
   Genes: TETH39_RS06210
   MetaNetX MNXR55990

Genes: TETH39_RS05680, TETH39_RS00820, TETH39_RS07615, TETH39_RS06565, TETH39_RS04325, TETH39_RS04175, TETH39_RS10070, TETH39_RS02440, TETH39_RS08260, TETH39_RS04165, TETH39_RS04190, TETH39_RS04180, TETH39_RS07670, TETH39_RS00805, TETH39_RS03395, TETH39_RS04955, TETH39_RS06210

Subsystem: Cell wall biosynthesis